XMP biosynthesis via de novo pathway in Mannheimia granulomatis

Class: Purine metabolism. Proteins placed by automatic annotation (unreviewed entries).

Sub-pathway: XMP from IMP
Step 1 of 1: IMP dehydrogenase (EC 1.1.1.205). Genes: guaB (AK33_06875, A0A011NBR0)
  IMP + NAD(+) + H2O = XMP + NADH + H(+) [RHEA:11708]
